Biotin metabolism - Vigna radiata (mung bean)
KEGG pathway vra00780
Organism: Vigna radiata (mung bean) (Eukaryotes > Plants > Eudicots > Pea family)
Genes are placed on KEGG's reference pathway by orthology. The organism may not use every step.
Class: Metabolism > Metabolism of cofactors and vitamins

[Biotin biosynthesis, pimeloyl-ACP/CoA => biotin (module M00123, complete in this genome)]
1) Pimeloyl-[acyl-carrier protein] => 8-Amino-7-oxononanoate. Pimeloyl-[acyl-carrier protein] + L-Alanine <=> 8-Amino-7-oxononanoate + Acyl-carrier protein + CO2 (R10124, EC 2.3.1.47). Catalysed by 8-amino-7-oxononanoate synthase: 106760712.
2) New starting compound: Pimeloyl-CoA => 8-Amino-7-oxononanoate. Pimeloyl-CoA + L-Alanine <=> 8-Amino-7-oxononanoate + CoA + CO2 (R03210, EC 2.3.1.47). Catalysed by 8-amino-7-oxononanoate synthase: 106760712.
3) 8-Amino-7-oxononanoate => 7,8-Diaminononanoate. S-Adenosyl-L-methionine + 8-Amino-7-oxononanoate <=> S-Adenosyl-4-methylthio-2-oxobutanoate + 7,8-Diaminononanoate (R03231, EC 2.6.1.62). Catalysed by bifunctional dethiobiotin synthetase / spermidine---8-amino-7-oxononanoate transaminase: 106769165.
4) 7,8-Diaminononanoate => Dethiobiotin. ATP + 7,8-Diaminononanoate + CO2 <=> ADP + Orthophosphate + Dethiobiotin (R03182, EC 6.3.3.3). Catalysed by bifunctional dethiobiotin synthetase / spermidine---8-amino-7-oxononanoate transaminase: 106769165.
5) Dethiobiotin => Biotin. Dethiobiotin + Sulfur donor + 2 S-Adenosyl-L-methionine + 2 e- + 2 H+ <=> Biotin + 2 L-Methionine + 2 5'-Deoxyadenosine (R01078, EC 2.8.1.6). Catalysed by biotin synthase: 106775897.

[Pimeloyl-ACP biosynthesis, BioC-BioH pathway, malonyl-ACP => pimeloyl-ACP (module M00572, partly present)]
1) Malonyl-[acyl-carrier protein] => Malonyl-[acp] methyl ester. Reaction R09543. No gene is listed for this step.
2) Malonyl-[acp] methyl ester => 3-Ketoglutaryl-[acp] methyl ester. Malonyl-[acp] methyl ester + Malonyl-[acyl-carrier protein] <=> 3-Ketoglutaryl-[acp] methyl ester + CO2 + Acyl-carrier protein (R10115, EC 2.3.1.179). Catalysed by 3-oxoacyl-[acyl-carrier-protein] synthase II: 106766866, 106768583, 106768835, 106770822.
3) 3-Ketoglutaryl-[acp] methyl ester => 3-Hydroxyglutaryl-[acp] methyl ester. 3-Ketoglutaryl-[acp] methyl ester + NADPH + H+ <=> 3-Hydroxyglutaryl-[acp] methyl ester + NADP+ (R10116, EC 1.1.1.100). Catalysed by 3-oxoacyl-[acyl-carrier protein] reductase: 106753791, 106766716, 106776194.
4) 3-Hydroxyglutaryl-[acp] methyl ester => Enoylglutaryl-[acp] methyl ester. 3-Hydroxyglutaryl-[acp] methyl ester <=> Enoylglutaryl-[acp] methyl ester + H2O (R10117, EC 4.2.1.59). Catalysed by 3-hydroxyacyl-[acyl-carrier-protein] dehydratase: 106775788.
5) Enoylglutaryl-[acp] methyl ester => Glutaryl-[acp] methyl ester. Enoylglutaryl-[acp] methyl ester + NADPH + H+ <=> Glutaryl-[acp] methyl ester + NADP+ (R10118, EC 1.3.1.10). Catalysed by enoyl-[acyl-carrier protein] reductase I: 106755827, 106758594, 106762957.
6) Glutaryl-[acp] methyl ester => 3-Ketopimeloyl-[acp] methyl ester. Glutaryl-[acp] methyl ester + Malonyl-[acyl-carrier protein] <=> 3-Ketopimeloyl-[acp] methyl ester + CO2 + Acyl-carrier protein (R10119, EC 2.3.1.179). Catalysed by 3-oxoacyl-[acyl-carrier-protein] synthase II: 106766866, 106768583, 106768835, 106770822.
7) 3-Ketopimeloyl-[acp] methyl ester => 3-Hydroxypimeloyl-[acp] methyl ester. 3-Ketopimeloyl-[acp] methyl ester + NADPH + H+ <=> 3-Hydroxypimeloyl-[acp] methyl ester + NADP+ (R10120, EC 1.1.1.100). Catalysed by 3-oxoacyl-[acyl-carrier protein] reductase: 106753791, 106766716, 106776194.
8) 3-Hydroxypimeloyl-[acp] methyl ester => Enoylpimeloyl-[acp] methyl ester. 3-Hydroxypimeloyl-[acp] methyl ester <=> Enoylpimeloyl-[acp] methyl ester + H2O (R10121, EC 4.2.1.59). Catalysed by 3-hydroxyacyl-[acyl-carrier-protein] dehydratase: 106775788.
9) Enoylpimeloyl-[acp] methyl ester => Pimeloyl-[acyl-carrier protein] methyl ester. Enoylpimeloyl-[acp] methyl ester + NADPH + H+ <=> Pimeloyl-[acyl-carrier protein] methyl ester + NADP+ (R10122, EC 1.3.1.10). Catalysed by enoyl-[acyl-carrier protein] reductase I: 106755827, 106758594, 106762957.
10) Pimeloyl-[acyl-carrier protein] methyl ester => Pimeloyl-[acyl-carrier protein]. Reaction R09725. No gene is listed for this step.

[Further reactions]
  8-Amino-7-(carboxyamino)nonanoate => Dethiobiotin. 8-Amino-7-(carboxyamino)nonanoate + ATP <=> Dethiobiotin + ADP + Orthophosphate (R12934, EC 6.3.3.3). Catalysed by bifunctional dethiobiotin synthetase / spermidine---8-amino-7-oxononanoate transaminase: 106769165.
  8-Amino-7-oxononanoate => 7,8-Diaminononanoate. Spermidine + 8-Amino-7-oxononanoate <=> N-(3-Aminopropyl)-4-aminobutanal + 7,8-Diaminononanoate (R13517, EC 2.6.1.127). Catalysed by bifunctional dethiobiotin synthetase / spermidine---8-amino-7-oxononanoate transaminase: 106769165.
  Biotin => Biotinyl-5'-AMP. ATP + Biotin <=> Diphosphate + Biotinyl-5'-AMP (R01074, EC 6.3.4.10, 6.3.4.11, 6.3.4.15, 6.3.4.9). Catalysed by biotin---protein ligase: 106761009.
  Biotinyl-5'-AMP => Holo-[carboxylase]. Biotinyl-5'-AMP + Apo-[carboxylase] <=> AMP + Holo-[carboxylase] (R05145, EC 6.3.4.10, 6.3.4.11, 6.3.4.15, 6.3.4.9). Catalysed by biotin---protein ligase: 106761009.

[Modules complete in this genome]
  Biotin biosynthesis, pimeloyl-ACP/CoA => biotin (M00123)
